Organism: Leptomonas pyrrhocoris. Proteins placed by automatic annotation (unreviewed entries).

Sub-pathway: L-ornithine and urea from L-arginine
Step 1 of 1: arginase (EC 3.5.3.1). Genes: ABB37_00330 (A0A0N0E058)
  L-arginine + H2O = urea + L-ornithine [RHEA:20569]

Pathway: urea cycle (nitrogen metabolism) in Leptomonas pyrrhocoris.
